Organism: Actinomadura pelletieri DSM 43383. Proteins placed by automatic annotation (unreviewed entries).

Member: phosphogluconate dehydratase (EC 4.2.1.12). Genes: edd (BZB76_5990, A0A495QBI4)
  6-phospho-D-gluconate = 2-dehydro-3-deoxy-6-phospho-D-gluconate + H2O [RHEA:17277]

Pathway: Entner-Doudoroff pathway (carbohydrate metabolism) in Actinomadura pelletieri DSM 43383.
